Thiamine biosynthesis in Oceanotoga DSM 15011

Genome GCF_025837015.1 (Thermotogota); 6 of 11 orthologous groups present.

- ThiD, Hydroxymethylpyrimidine/phosphomethylpyrimidine kinase (COG0351; EC 2.7.1.49;EC 2.7.4.7): OF820_RS07655 (WP_264149239.1, 488 aa)
  4-amino-5-hydroxymethyl-2-methylpyrimidine + ATP = 4-amino-2-methyl-5-(phosphooxymethyl)pyrimidine + ADP + H(+); 4-amino-2-methyl-5-(phosphooxymethyl)pyrimidine + ATP = 4-amino-2-methyl-5-(diphosphooxymethyl)pyrimidine + ADP
- ThiE, Thiamine monophosphate synthase (COG0352; EC 2.5.1.3): OF820_RS07650 (WP_264149238.1, 208 aa)
  (1) 2-[(2R,5Z)-2-carboxy-4-methylthiazol-5(2H)-ylidene]ethyl phosphate + 4-amino-2-methyl-5-(diphosphooxymethyl)pyrimidine + 2 H(+) = thiamine phosphate + CO2 + diphosphate. (2) 2-(2-carboxy-4-methylthiazol-5-yl)ethyl phosphate + 4-amino-2-methyl-5-(diphosphooxymethyl)pyrimidine + 2 H(+) = thiamine phosphate + CO2 + diphosphate. (3) 4-methyl-5-(2-phosphooxyethyl)-thiazole + 4-amino-2-methyl-5-(diphosphooxymethyl)pyrimidine + H(+) = thiamine phosphate + diphosphate
- ThiI, Adenylyl- and sulfurtransferase ThiI (COG0301; EC 2.8.1.4): OF820_RS00805 (WP_264150045.1, 655 aa)
  [ThiI sulfur-carrier protein]-S-sulfanyl-L-cysteine + a uridine in tRNA + 2 reduced [2Fe-2S]-[ferredoxin] + ATP + H(+) = [ThiI sulfur-carrier protein]-L-cysteine + a 4-thiouridine in tRNA + 2 oxidized [2Fe-2S]-[ferredoxin] + AMP + diphosphate
- ThiH, 2-iminoacetate synthase ThiH (COG1060; EC 4.1.99.19): OF820_RS11220 (WP_264149735.1, 471 aa)
  L-tyrosine + S-adenosyl-L-methionine + NADPH = 2-iminoacetate + 4-methylphenol + 5'-deoxyadenosine + L-methionine + NADP(+)
- ThiM, Hydroxyethylthiazole kinase (COG2145; EC 2.7.1.50): OF820_RS07645 (WP_264149237.1, 266 aa)
  5-(2-hydroxyethyl)-4-methylthiazole + ATP = 4-methyl-5-(2-phosphooxyethyl)-thiazole + ADP + H(+)
- ThiN, Thiamine pyrophosphokinase (COG1564; EC 2.7.6.2): OF820_RS12930 (WP_264149887.1, 215 aa)
  thiamine + ATP = thiamine diphosphate + AMP + H(+)
Not found in this genome: ThiC (COG0422), ThiS (COG2104), ThiG (COG2022), ThiL (COG0611), ThiR (COG1992)
